Protein homeostasis > protein quality control > smallHsp holdase chaperone activities > class-M-II protein
Malus domestica, MapMan bin assignment (PLAZA 5.0)

Identifier: 19.1.8.9
Parent bin: Protein homeostasis > protein quality control > smallHsp holdase chaperone activities

Genes assigned to this bin (1):
- MD17G1209800
